FoF1-type ATP synthase in Aeromicrobium erythreum AR18

Genome GCF_001509405.1 (Actinomycetota); 8 of 12 orthologous groups present.

- AtpA, FoF1-type ATP synthase, alpha subunit (COG0056; EC 7.1.2.2): Aeryth_RS06705 (WP_067856287.1, 546 aa)
- AtpD, FoF1-type ATP synthase, beta subunit (COG0055; EC 7.1.2.2): Aeryth_RS06715 (WP_067856292.1, 480 aa)
- AtpG, FoF1-type ATP synthase, gamma subunit (COG0224; EC 7.1.2.2): Aeryth_RS06710 (WP_067856289.1, 310 aa)
- AtpH, FoF1-type ATP synthase, delta subunit (COG0712; EC 7.1.2.2): Aeryth_RS06700 (WP_067856285.1, 265 aa)
- AtpC, FoF1-type ATP synthase, epsilon subunit (COG0355; EC 7.1.2.2): Aeryth_RS06720 (WP_067856295.1, 124 aa)
- AtpB, FoF1-type ATP synthase, membrane subunit a (COG0356; EC 7.1.2.2): Aeryth_RS06685 (WP_083516314.1, 268 aa)
- AtpF, FoF1-type ATP synthase, membrane subunit b or b' (COG0711; EC 7.1.2.2): Aeryth_RS06695 (WP_067856282.1, 179 aa)
- AtpE, FoF1-type ATP synthase, membrane subunit c/Archaeal/vacuolar-type H+-ATPase, subunit K (COG0636; EC 7.1.2.2): Aeryth_RS06690 (WP_067856280.1, 70 aa)
Not found in this genome: AtpI (COG3312), AtpZ (COG5336), Atp1 (COG5756), AtpR (COG5757)
